Pyrimidine metabolism - Conchiformibius kuhniae
KEGG pathway ckh00240
Organism: Conchiformibius kuhniae (Prokaryotes > Bacteria > Betaproteobacteria > Conchiformibius)
Projected from a reference pathway through KEGG orthologs, so not all of it need apply to this organism.
Class: Metabolism > Nucleotide metabolism

## Pyrimidine ribonucleotide biosynthesis, UMP => UDP/UTP,CDP/CTP (module M00052, complete in this genome)
(1) UMP <=> UDP. ATP + UMP <=> ADP + UDP (R00158, EC 2.7.4.22). Catalysed by uridylate kinase: pyrH (LVJ77_08205).
(2) UDP <=> UTP. ATP + UDP <=> ADP + UTP (R00156, EC 2.7.4.6). Catalysed by nucleoside-diphosphate kinase: ndk (LVJ77_01225).
(3) UTP => CTP. ATP + UTP + Ammonia <=> ADP + Orthophosphate + CTP (R00571, EC 6.3.4.2). Catalysed by CTP synthase: LVJ77_04550. Alternatively: ATP + UTP + L-Glutamine + H2O <=> ADP + Orthophosphate + CTP + L-Glutamate (R00573, EC 6.3.4.2). Catalysed by CTP synthase: LVJ77_04550.
(4) CTP <=> CDP. ATP + CDP <=> ADP + CTP (R00570, EC 2.7.4.6). Catalysed by nucleoside-diphosphate kinase: ndk.

## Further reactions
  Carbamoyl phosphate => N-Carbamoyl-L-aspartate. Carbamoyl phosphate + L-Aspartate <=> Orthophosphate + N-Carbamoyl-L-aspartate (R01397, EC 2.1.3.2). Catalysed by aspartate carbamoyltransferase catalytic subunit: pyrB (LVJ77_04240); aspartate carbamoyltransferase regulatory subunit: pyrI (LVJ77_04245).
  Orotidine 5'-phosphate => UMP. Orotidine 5'-phosphate <=> UMP + CO2 (R00965, EC 4.1.1.23). Catalysed by orotidine-5'-phosphate decarboxylase: pyrF (LVJ77_00180).
  dUTP => dUMP. dUTP + H2O <=> dUMP + Diphosphate (R02100, EC 3.6.1.23). Catalysed by dUTP diphosphatase: dut (LVJ77_02665).
  dTMP => dTDP. ATP + dTMP <=> ADP + dTDP (R02094, EC 2.7.4.9). Catalysed by dTMP kinase: LVJ77_01435, tmk (LVJ77_06525).
  3-Oxopropanoate => 3-Hydroxypropanoate. 3-Hydroxypropanoate + NADP+ <=> 3-Oxopropanoate + NADPH + H+ (R09289, EC 1.1.1.-). Catalysed by 3-hydroxy acid dehydrogenase / malonic semialdehyde reductase: LVJ77_08980.
  Uracil => UMP. UMP + Diphosphate <=> Uracil + 5-Phospho-alpha-D-ribose 1-diphosphate (R00966, EC 2.4.2.9). Catalysed by uracil phosphoribosyltransferase: upp (LVJ77_05010).
  UMP => Uridine. UMP + H2O <=> Uridine + Orthophosphate (R00963, EC 3.1.3.5). Catalysed by 5'/3'-nucleotidase: surE (LVJ77_04360); 5'-nucleotidase / UDP-sugar diphosphatase: ushA (LVJ77_00825).
  dUMP => dUDP. ATP + dUMP <=> ADP + dUDP (R02098, EC 2.7.4.9). Catalysed by dTMP kinase: LVJ77_01435, tmk.
  dUMP => Deoxyuridine. dUMP + H2O <=> Deoxyuridine + Orthophosphate (R02102, EC 3.1.3.5). Catalysed by 5'/3'-nucleotidase: surE; 5'-nucleotidase / UDP-sugar diphosphatase: ushA.
  dTMP => Thymidine. dTMP + H2O <=> Thymidine + Orthophosphate (R01569, EC 3.1.3.5). Catalysed by 5'/3'-nucleotidase: surE; 5'-nucleotidase / UDP-sugar diphosphatase: ushA.
  dTTP => dTMP. dTTP + H2O <=> dTMP + Diphosphate (R11323, EC 3.6.1.-). Catalysed by nucleoside triphosphate pyrophosphatase: LVJ77_09115.
  UTP => UMP. UTP + H2O <=> UMP + Diphosphate (R00662, EC 3.6.1.-). Catalysed by nucleoside triphosphate pyrophosphatase: LVJ77_09115.
  CTP => CMP. CTP + H2O <=> CMP + Diphosphate (R00515, EC 3.6.1.-). Catalysed by nucleoside triphosphate pyrophosphatase: LVJ77_09115.
  CMP => Cytidine. CMP + H2O <=> Cytidine + Orthophosphate (R00511, EC 3.1.3.5). Catalysed by 5'/3'-nucleotidase: surE; 5'-nucleotidase / UDP-sugar diphosphatase: ushA.
  CMP <=> CDP. ATP + CMP <=> ADP + CDP (R00512, EC 2.7.4.25). Catalysed by CMP/dCMP kinase: cmk (LVJ77_04505).
  dCMP => Deoxycytidine. dCMP + H2O <=> Deoxycytidine + Orthophosphate (R01664, EC 3.1.3.5). Catalysed by 5'/3'-nucleotidase: surE; 5'-nucleotidase / UDP-sugar diphosphatase: ushA.
  dCMP <=> dCDP. ATP + dCMP <=> ADP + dCDP (R01665, EC 2.7.4.25). Catalysed by CMP/dCMP kinase: cmk.
  dCTP => dUTP. dCTP + H2O <=> dUTP + Ammonia (R02325, EC 3.5.4.13). Catalysed by dCTP deaminase: dcd (LVJ77_11720).
  3'-UMP => Uridine. 3'-UMP + H2O <=> Uridine + Orthophosphate (R01877, EC 3.1.3.6). Catalysed by 5'/3'-nucleotidase: surE.
  3'-CMP => Cytidine. 3'-CMP + H2O <=> Cytidine + Orthophosphate (R02370, EC 3.1.3.6). Catalysed by 5'/3'-nucleotidase: surE.

## Modules complete in this genome
  Pyrimidine ribonucleotide biosynthesis, UMP => UDP/UTP,CDP/CTP (M00052)
  Deoxyribonucleotide biosynthesis, ADP/GDP/CDP/UDP => dATP/dGTP/dCTP/dUTP (M00053)
  Pyrimidine deoxyribonucleotide biosynthesis, UDP => dTTP (M00938)
